MapMan bin: Vesicle trafficking > endocytic trafficking > ESCRT-mediated sorting > ESCRT-regulatory factor (ISTL)
Species: Prasinoderma coloniale
Database: MapMan bin assignment (PLAZA 5.0)
Identifier: 22.4.1.5
Parent bin: Vesicle trafficking > endocytic trafficking > ESCRT-mediated sorting

Genes assigned to this bin (1):
- PRCOL_00006035
